Hexose metabolism in Sediminibacterium goheungense

Class: Carbohydrate metabolism. Proteins placed by automatic annotation (unreviewed entries).

Member: aldose 1-epimerase (EC 5.1.3.3). Genes: BC659_1094 (A0A4R6J195)
  alpha-D-glucose = beta-D-glucose [RHEA:10264]
